# Phosphotransferase system (PTS) - Corynebacterium kalinowskii
KEGG pathway ckw02060
Organism: Corynebacterium kalinowskii (Prokaryotes > Bacteria > Actinomycetota > Corynebacterium)
Genes are placed on KEGG's reference pathway by orthology. The organism may not use every step.
Class: Environmental Information Processing > Membrane transport

[Interactions and regulation (reference wiring, genes placed by orthology)]
* ptsI activates ptsH by phosphorylation.
* ptsH activates bglF2 and bglF1 by phosphorylation.
* bglF1 is linked to Arbutin 6-phosphate/Salicin 6-phosphate (relation type not given).
* bglF2 is linked to Sucrose 6-phosphate (relation type not given).
* ptsH activates fruA by phosphorylation.
* lacC/CKALI_06720 [fruK] is linked to beta-D-Fructose 1,6-bisphosphate (relation type not given).
* Sucrose is linked to bglF2 (relation type not given).
* Arbutin/Salicin is linked to bglF1 (relation type not given).

[Genes]
* CKALI_06720: 6-phosphofructokinase 2 [K00882; EC 2.7.1.56]
* lacC (CKALI_06735): Tagatose-6-phosphate kinase [K00882; EC 2.7.1.56]
* bglF1 (CKALI_01835): beta-glucoside PTS system EIICBA component [K02757; EC 2.7.1.-]
* fruA (CKALI_06740): PTS system fructose-specific EIIABC component [K02770; EC 2.7.1.202]
* ptsH (CKALI_06745): phosphocarrier protein HPr [K02784]
* bglF2 (CKALI_07640): PTS system beta-glucoside-specific EIIBCA component [K02810; EC 2.7.1.211]
* ptsI (CKALI_06725): Phosphoenolpyruvate-protein phosphotransferase [K08483; EC 2.7.3.9]
